1-deoxy-D-xylulose 5-phosphate biosynthesis in Paenibacillus montanisoli

Class: Metabolic intermediate biosynthesis. Proteins placed by automatic annotation (unreviewed entries).

Sub-pathway: 1-deoxy-D-xylulose 5-phosphate from D-glyceraldehyde 3-phosphate and pyruvate
Step 1 of 1: 1-deoxy-D-xylulose-5-phosphate synthase (EC 2.2.1.7). Genes: dxs (DL346_13905, A0A328U8V9)
  D-glyceraldehyde 3-phosphate + pyruvate + H(+) = 1-deoxy-D-xylulose 5-phosphate + CO2 [RHEA:12605]
